IMP biosynthesis via salvage pathway in Tilletiaria anomala UBC 951

Class: Purine metabolism. Proteins placed by automatic annotation (unreviewed entries).

Other members. Genes: K437DRAFT_253062 (A0A066WQV9)
